Fatty Acid Degradation in unclassified Lachnoclostridium (metagenomic species pangenome msp_0049)
Subsystem of Gut microbiome atlas model msp_0049, a genome-scale metabolic model of unclassified Lachnoclostridium (metagenomic species pangenome msp_0049). It holds 13 reactions.
The model file names no subsystems; reactions are grouped by the subsystem or pathway that their identifiers have in BiGG, VMH, KEGG or MetaCyc, so a group may be only a fragment of its pathway.

reaction | equation | compartment | EC | gene rule | PMID
rxn00178: Acetyl-CoA:acetyl-CoA C-acetyltransferase | CoA + Acetoacetyl-CoA -> 2 Acetyl-CoA | cytosol | 2.3.1.16, 2.3.1.9 | - | -
rxn00946: Palmitoyl-CoA:oxygen 2-oxidoreductase | FADH2 + (2E)-Hexadecenoyl-CoA -> FAD + Palmitoyl-CoA | cytosol | 1.3.3.6, 1.3.99.3, 1.3.99.13, 1.3.99.- | - | -
rxn01451: (S)-3-Hydroxybutanoyl-CoA:NAD+ oxidoreductase | NADH + H+ + Acetoacetyl-CoA -> NAD + (S)-3-Hydroxybutyryl-CoA | cytosol | 1.1.1.35, 1.1.1.211 | - | -
rxn02167: (S)-3-Hydroxybutanoyl-CoA hydro-lyase | (S)-3-Hydroxybutyryl-CoA <-> H2O + Crotonyl-CoA | cytosol | 4.2.1.17 | - | -
rxn00872: Butanoyl-CoA:oxygen 2-oxidoreductase | Crotonyl-CoA + FADH2 -> FAD + Butyryl-CoA | cytosol | 1.3.3.6, 1.3.99.2, 1.3.99.3, 1.3.99.- | - | -
rxn02345: (S)-3-Hydroxybutanoyl-CoA 3-epimerase | (S)-3-Hydroxybutyryl-CoA <-> (R)-3-Hydroxybutanoyl-CoA | cytosol | 5.1.2.3 | - | -
rxn02679: Octanoyl-CoA:oxygen 2-oxidoreductase | FADH2 + (2E)-Octenoyl-CoA -> FAD + Octanoyl-CoA | cytosol | 1.3.3.6, 1.3.99.3, 1.3.99.13, 1.3.99.- | - | -
rxn02720: Lauroyl-CoA:(acceptor) 2,3-oxidoreductase | FADH2 + (2E)-Dodecenoyl-CoA -> FAD + Lauroyl-CoA | cytosol | 1.3.3.6, 1.3.99.3, 1.3.99.13, 1.3.99.- | - | -
rxn02803: Tetradecanoyl-CoA:(acceptor) 2,3-oxidoreductase | FADH2 + (2E)-Tetradecenoyl-CoA -> FAD + Myristoyl-CoA | cytosol | 1.3.3.6, 1.3.99.3, 1.3.99.13, 1.3.99.- | - | -
rxn03251: Hexanoyl-CoA:(acceptor) 2,3-oxidoreductase | FADH2 + (2E)-Hexenoyl-CoA -> FAD + Hexanoyl-CoA | cytosol | 1.3.3.6, 1.3.99.2, 1.3.99.3, 1.3.99.13, 1.3.99.- | - | -
rxn03253: Decanoyl-CoA:(acceptor) 2,3-oxidoreductase | FADH2 + (2E)-Decenoyl-CoA -> FAD + Decanoyl-CoA | cytosol | 1.3.3.6, 1.3.99.3, 1.3.99.13, 1.3.99.- | - | -
rxn05871: primary_alcohol:NAD+ oxidoreductase | NADH + H+ + RCHO -> NAD + 1-Alcohol | cytosol | 1.1.1.1, 1.1.1.71 | - | -
rxn06071: Rubredoxin:NAD+ oxidoreductase | NAD + Reduced rubredoxin <-> NADH + H+ + Oxidized rubredoxin | cytosol | 1.18.1.1, 1.18.1.4 | - | -